EMBL GEMs Rhodococcus maanshanensis NBRC 100610: Aromatic Compounds Degradation, B Ketoadipate pathway
Organism: Rhodococcus maanshanensis NBRC 100610
8 reactions and 4 genes.
The model file names no subsystems; reactions are grouped by the subsystem or pathway that their identifiers have in BiGG, VMH, KEGG or MetaCyc, so a group may be only a fragment of its pathway.

- H+ + NADH + O2 + Benzoate => NAD+ + Cis-1,2-Dihydroxycyclohexa-3,5-diene-1-carboxylate in the cytosol. Benzoate 1,2-dioxygenase (EC 1.14.12.10), no gene assigned.
- NAD+ + Cis-1,2-Dihydroxycyclohexa-3,5-diene-1-carboxylate => CO2 + NADH + Catechol in the cytosol. 1,2-dihydrodihydroxybenzoate dehydrogenase (EC 1.3.1.25), encoded by WP_072750857.1 or WP_072753538.1.
- 3-Dehydroshikimate => H2O + 3,4-Dihydroxybenzoate in the cytosol. Dehydroshikimate dehydratase (EC 4.2.1.118), no gene assigned.
- O2 + 3,4-Dihydroxybenzoate => 2 H+ + Cis,cis-Butadiene-1,2,4-tricarboxylate in the cytosol. Protocatechuate 3 4 dioxygenase (EC 1.13.11.3), no gene assigned.
- H+ + Cis,cis-Butadiene-1,2,4-tricarboxylate => 4-Carboxymuconolactone in the cytosol. MUCCY kt (EC 5.5.1.2), no gene assigned.
- H+ + 4-Carboxymuconolactone => CO2 + 5-Oxo-4,5-dihydrofuran-2-acetate in the cytosol. 4CMLCL kt (EC 4.1.1.44), encoded by WP_072750995.1.
- H2O + 5-Oxo-4,5-dihydrofuran-2-acetate => H+ + 3-Oxoadipate in the cytosol. 3-oxoadipate enol-lactone hydrolase (EC 3.1.1.24), encoded by WP_072752788.1.
- Succinyl-CoA + 3-Oxoadipate => 3-Oxoadipyl-CoA + Succinate in the cytosol. 3-oxoadipate CoA-transferase (EC 2.8.3.6), no gene assigned.

Genes: WP_072750995.1, WP_072750857.1, WP_072753538.1, WP_072752788.1